Organism: Pelomicrobium methylotrophicum. Proteins placed by automatic annotation (unreviewed entries).

Sub-pathway: phosphatidylethanolamine from CDP-diacylglycerol
Step 2 of 2: phosphatidylserine decarboxylase (EC 4.1.1.65). Genes: psd (FR698_07510, A0A5C7EL57)
  a 1,2-diacyl-sn-glycero-3-phospho-L-serine + H(+) = a 1,2-diacyl-sn-glycero-3-phosphoethanolamine + CO2 [RHEA:20828]

Pathway: phosphatidylethanolamine biosynthesis (phospholipid metabolism) in Pelomicrobium methylotrophicum.
